Path2Models BMID000000141841: Biosynthesis of ansamycins
Organism: Burkholderia thailandensis (strain E264 / ATCC 700388 / DSM 13276 / CIP 106301)
1 reaction and 3 genes.
The model assigns no subsystems; reactions are grouped by the KEGG pathway of their KEGG reaction, so a group may be only a fragment of its pathway. Arrows are two-way because the pipeline did not curate directions.

- sedoheptulose 7-phosphate(2-) + 1-deoxy-1-imino-D-erythrose 4-phosphate ⇌ 3-amino-3-deoxy-D-fructose 6-phosphate + D-ribose 5-phosphate in the intracellular. sedoheptulose-7-phosphate:D-glyceraldehyde-3-phosphate glycolaldehydetransferase (EC 2.2.1.-, 2.2.1.1), encoded by tkt [BTH_I1195] or BTH_RS22245 [BTH_I1962] or BTH_RS22250 [BTH_I1963].